Organism: Salvia miltiorrhiza Bunge
Source: RedsageCyc enzyme list, placed on PMN pathways by enzyme name (computationally predicted pathway/genome database)

Reaction steps:
1. H+ + methylglyoxal + NADPH => hydroxyacetone + NADP+ (EC 1.1.1.21)
   enzyme: methylglyoxal reductase, encoded by SMIL_00020650, SMIL_00011206, SMIL_00026982, SMIL_00021770, SMIL_00002913, SMIL_00002915, SMIL_00030277, SMIL_00014430, SMIL_00018264
2. hydroxyacetone + NADH + H+ <=> (S)-propane-1,2-diol + NAD+
   no enzyme is linked to this step in the database

Genes (9): SMIL_00020650, SMIL_00011206, SMIL_00026982, SMIL_00021770, SMIL_00002913, SMIL_00002915, SMIL_00030277, SMIL_00014430, SMIL_00018264

This is the pathway methylglyoxal degradation III

Identifier: PWY-5453
Pathway class: Methylglyoxal Detoxification
Linked pathways: methylglyoxal -> L-threonine degradation III (to methylglyoxal)
Evidence in the reference record: experimental

Summary (from the reference record of this pathway):
General Background

Methylglyoxal is produced in small amounts during glycolysis (via glycerone phosphate), fatty acid metabolism (via acetone), and protein metabolism (via aminoacetone). Methylglyoxal is highly toxic, most likely as a result of its interaction with protein side chains (see [PMID 10597025] for a review). There are several pathways for the detoxification of methylglyoxal, based on different enzymes that are able to convert methylglyoxal to less toxic compounds. These enzymes include glyoxalase enzymes, methylglyoxal reductases, aldose reductases, aldehyde reductases and methylglyoxal dehydrogenases.

About This Pathway

There are several pathways for the removal of methylglyoxal. In this pathway, methylglyoxal is reduced to acetol by the action of various enymes possessing L-glyceraldehyde 3-phosphate reductase activity. Most of the enzymes that have been characterized with this activity belong to the family of NADPH-dependent aldo-keto reductases (AKRs). For example, the human aldose reductase (EC 1.1.1.21) and aldehyde reductase (EC 1.1.1.2) are both capable of reducing methylglyoxal to acetol [PMID 1537826]. Other mammalian AKRs that were shown to catalyze this reaction include AKR1, AKR1A, AKR1B1, AKR7, AKR7A2 and AKR7A5 [PMID 16919, 10510318, 12123834, 12604212].

Several Escherichia coli K-12 enzymes homologous to the mammalian AKRs have also been shown to catalyze the same reaction [PMID 9095467]. Overexpression of the aldo-keto reductase AKR14A1, encoded by the yghZ gene, leads to increased resistance to methylglyoxal [PMID 12583903]. In addition, three other genes ( yeaE, dkgA, and dkgB) were shown to encode proteins with similar activities [PMID 16077126]. All four proteins were purified, and shown to catalyze the reaction in vitro, in the presence of NADPH. A similar enzyme has been identified in cyanobacteria [PMID 16804176].

A variation has been found in the Saccharomycete fungus Cyberlindnera mrakii, in which an NADH-dependent methylglyoxal reductase has been documented [Inoue92].

Prolonged incubations of Escherichia coli cell-free extracts with methylglyoxal resulted in conversion of acetol to (S)-propane-1,2-diol [PMID 16077126]. The enzyme proposed to catalyze this reaction is L-1,2-propanediol dehydrogenase / glycerol dehydrogenase [PMID 6183251, 3920199]. A similar conversion has been observed in other microorganisms, such as Thermoanaerobacterium thermosaccharolyticum [Cameron86]. In bacteria (S)-propane-1,2-diol is a dead-end metabolite and exits the cell rapidly [PMID 2644239].

The same reaction has also been observed in mammalian systems, where it is catalyzed by aldose reductase [PMID 1537826]. In mammals (S)-propane-1,2-diol is metabolized in the liver to L-lactate [PMID 1537826].
